Pyridoxal 5'-phosphate salvage in Flavobacterium amnicola

Class: Cofactor metabolism. Proteins placed by automatic annotation (unreviewed entries).

Sub-pathway: pyridoxal 5'-phosphate from pyridoxine 5'-phosphate
Step 1 of 1: pyridoxal 5'-phosphate synthase (EC 1.4.3.5). Genes: pdxH (EQG63_10830, A0A4Q1K0Z9)
  pyridoxine 5'-phosphate + O2 = pyridoxal 5'-phosphate + H2O2 [RHEA:15149]
  pyridoxamine 5'-phosphate + O2 + H2O = pyridoxal 5'-phosphate + H2O2 + NH4(+) [RHEA:15817]
